Tricarboxylic acid cycle in Aspergillus steynii IBT 23096

Class: Carbohydrate metabolism. Proteins placed by automatic annotation (unreviewed entries).

Sub-pathway: succinate from succinyl-CoA (ligase route)
Step 1 of 1: succinate--CoA ligase (ADP-forming) (EC 6.2.1.5). Genes: P170DRAFT_381373 (A0A2I2GCD5), P170DRAFT_433716 (A0A2I2GG26)
  succinate + ATP + CoA = succinyl-CoA + ADP + phosphate [RHEA:17661]

Sub-pathway: fumarate from succinate (eukaryal route)
Step 1 of 1: succinate dehydrogenase (EC 1.3.5.1). Genes: P170DRAFT_436739 (A0A2I2G875), P170DRAFT_434338 (A0A2I2GIC1), P170DRAFT_403388 (A0A2I2GJ13)
  a quinone + succinate = fumarate + a quinol [RHEA:40523]
